# Lipid metabolism > lipid trafficking > endoplasmic reticulum-plastid lipid transfer > TGD lipid importer complex > substrate binding component TGD2

Organism: Phyllostachys edulis
Source: MapMan bin assignment (PLAZA 5.0)

Genes assigned to this bin (3):
- PH02Gene28459
- PH02Gene34447
- PH02Gene25878

Identifier: 5.8.2.2.2
Parent bin: Lipid metabolism > lipid trafficking > endoplasmic reticulum-plastid lipid transfer > TGD lipid importer complex
